Organism: Brassica oleracea
Source: MapMan bin assignment (PLAZA 5.0)

Genes assigned to this bin (2):
- BolC3t16499H
- BolC5t34734H

MapMan bin: Cellular respiration > pyruvate oxidation > mitochondrial pyruvate dehydrogenase complex > regulation > pyruvate dehydrogenase kinase
Identifier: 2.2.1.4.1
Parent bin: Cellular respiration > pyruvate oxidation > mitochondrial pyruvate dehydrogenase complex > regulation
